L-tryptophan biosynthesis in Saccharothrix violaceirubra

Class: Amino-acid biosynthesis. Proteins placed by automatic annotation (unreviewed entries).

Sub-pathway: L-tryptophan from chorismate
Step 1 of 5: anthranilate synthase (EC 4.1.3.27). Genes: trpE (F4559_001527, A0A7W7T067)
  chorismate + L-glutamine = anthranilate + pyruvate + L-glutamate + H(+) [RHEA:21732]
Step 2 of 5: anthranilate phosphoribosyltransferase (EC 2.4.2.18). Genes: trpD (F4559_005096, A0A7W7T839)
  N-(5-phospho-beta-D-ribosyl)anthranilate + diphosphate = 5-phospho-alpha-D-ribose 1-diphosphate + anthranilate [RHEA:11768]
Step 3 of 5: phosphoribosylanthranilate isomerase (EC 5.3.1.24). Genes: trpF (F4559_004628, A0A7W7T643)
  N-(5-phospho-beta-D-ribosyl)anthranilate = 1-(2-carboxyphenylamino)-1-deoxy-D-ribulose 5-phosphate [RHEA:21540]
Step 4 of 5: indole-3-glycerol-phosphate synthase (EC 4.1.1.48). Genes: trpC (F4559_001529, A0A7W7T2J0)
  1-(2-carboxyphenylamino)-1-deoxy-D-ribulose 5-phosphate + H(+) = (1S,2R)-1-C-(indol-3-yl)glycerol 3-phosphate + CO2 + H2O [RHEA:23476]
Step 5 of 5: tryptophan synthase (EC 4.2.1.20). Genes: trpB (F4559_001530, A0A7W7WUJ2), trpA (F4559_001531, A0A7W7WUS8)
  (1S,2R)-1-C-(indol-3-yl)glycerol 3-phosphate + L-serine = D-glyceraldehyde 3-phosphate + L-tryptophan + H2O [RHEA:10532]
